Pathway: MAPK signaling pathway - Danio aesculapii (panther danio)
KEGG pathway daes04010
Organism: Danio aesculapii (panther danio) (Eukaryotes > Animals > Fishes > Cypriniformes)
Projected from a reference pathway through KEGG orthologs, so not all of it need apply to this organism.
Only part of this genome's gene assignments is listed here.
Class: Environmental Information Processing > Signal transduction

Interactions and regulation (reference wiring, genes placed by orthology)
3',5'-Cyclic AMP activates rapgef2a/rapgef2b and prkacaa group (prkacaa, prkacab, prkacba, prkacbb).
rapgef2a/rapgef2b activates kras group (kras, nras, rras, rras2, mrasb, mrasa, zgc:55558).
kras group activates braf, raf1a/raf1b and araf.
araf activates map2k1 and map2k2b/map2k2a by phosphorylation.
map2k2b/map2k2a phosphorylates mapk3/mapk1.
mapk3/mapk1 binds lamtor3.
mapk3/mapk1 phosphorylates maptb, pla2g4cl1 group (pla2g4cl1, pla2g4aa, pla2g4f.1, pla2g4f.2, pla2g4ab, zgc:101699, si:ch73-55i23.1), mknk2b/mknk1/mknk2a, rps6ka3b group (rps6ka3b, rps6ka3a, rps6ka2, rps6kal, rps6ka1), elk1, elk4 and the complex of myca/mycb + max.
lamtor3 binds map2k1 and map2k2b/map2k2a.
map2k1 phosphorylates mapk3/mapk1.
rps6ka3b group phosphorylates atf4b/atf4a.
mknk2b/mknk1/mknk2a phosphorylates atf4b/atf4a.
raf1a/raf1b phosphorylates map2k1 and map2k2b/map2k2a.
braf phosphorylates map2k1 and map2k2b/map2k2a.
prkacaa group phosphorylates rap1b.
rap1b activates braf.
Diacylglycerol activates prkcab group (prkcab, prkcaa, prkcbb, prkcba, 130243117 [PRKCG]) and prkacaa group.
prkcab group phosphorylates kras group and raf1a/raf1b.
cacna1bb group (cacna1bb, cacna1ba, cacna1c, cacna1db, cacna1da, cacna1ea, cacna1eb, cacna1sb, cacna2d3a, cacna2d3, cacng1b, cacng1a, cacng3b, cacng7b, cacng7a, 130215536 [CACNA1S], 130216542 [CACNA1S]) is linked to rasgrf1/rasgrf2b/rasgrf2a and rasgrp2/rasgrp3/130232509 [RASGRP2] via Calcium cation.
rasgrp2/rasgrp3/130232509 [RASGRP2] activates kras group.
rasgrf1/rasgrf2b/rasgrf2a activates kras group.
egf group (egf, fgf1b, fgf1a, fgf2, fgf10a, fgf20a, fgf22, fgf6a, fgf6b, fgf10b, fgf5, fgf3, fgf4, fgf17, fgf18b, fgf8a, fgf24, fgf16, fgf20b, fgf18a, fgf8b, fgf7, fgf23, ngfa, ngfb, ntf3, ins, igf1, igf2b, igf2a, pdgfab, pdgfc, pdgfd, kitlga, vegfab, vegfaa, pgfb, vegfd, vegfc, hgfa, hgfb, angpt1, angpt2a, angpt2b, efna5a, efna3b, efna1b, efna2a, efna1a, efna3a, 130215902 [PDGFA], 130237215 [EFNA], si:dkey-246i14.3) activates egfra group (egfra, erbb2, erbb3b, erbb3a, erbb4a, fgfr1a, fgfr1b, fgfr2, fgfr3, fgfr4, ngfra, ngfrb, nradd, ntrk1, ntrk2b, ntrk2a, igf1rb, igf1ra, pdgfra, pdgfrb, csf1rb, csf1ra, kitb, kita, kdrl, flt4, kdr, met, tek, epha2a, ret, 130218162 [EGFR], si:ch73-383l1.1, 130235225 [ERBB4]).
gng12b/gng12a activates rasa2.
rasa2 inhibits kras group.
sos1/sos2 binds grb2b/grb2a.
sos1/sos2 activates kras group.
grb2b/grb2a binds egfra group.
nf1b/nf1a inhibits kras group.
rasa1a/rasa1b inhibits kras group.
ptpn5/dusp3b/dusp3a inhibits mapk3/mapk1 by dephosphorylation.
dusp1 group (dusp1, dusp4, dusp5, dusp8a, dusp16, dusp2, dusp7, dusp6) inhibits mapk3/mapk1 by dephosphorylation.
hspa1b group (hspa1b, hspa8, hspa8b, hsc70, 130221143 [HSPA1_6_8], 130221144 [HSPA1_6_8]) inhibits mapk10 group (mapk10, mapk9, mapk8b, mapk8a).
mapk10 group binds crkl/crk.
mapk10 group phosphorylates jun group (jun, fosab, fosaa, si:ch211-153j24.3), jund, elk1 and tp53.
mapk10 group inhibits nfatc1 and nfatc3b/nfatc3a by phosphorylation.
ppp3ca group (ppp3ca, ppp3cca, ppp3ccb, ppp3cb, ppp3r1b, ppp3r1a) dephosphorylates nfatc1 and nfatc3b/nfatc3a.
The complex of elk4 + elk1 induces expression of fosab/fosaa/si:ch211-153j24.3.
cdc42l2 group (cdc42l2, cdc42, cdc42l, rac2) activates pak2b/pak2a.
pak2b/pak2a phosphorylates map3k2/map3k22/map3k3.
map3k9/map3k10 phosphorylates map2k7.
map2k7 phosphorylates mapk10 group.
ppm1nb group (ppm1nb, ppm1aa, ppm1na, ppm1ab) inhibits map2k7 and map2k4a/map2k4b by dephosphorylation.
map2k4a/map2k4b binds crkl/crk, flna and arrb2b/arrb2a/arrb1.
map2k4a/map2k4b phosphorylates mapk10 group.
mapk8ip1a/mapk8ip1b binds mapk10 group, map2k7 and 130231495 [MAP3K11].
130231495 [MAP3K11] phosphorylates map2k7.
dusp4 group (dusp4, dusp5, dusp8a, dusp16, dusp2, dusp7) inhibits mapk10 group and mapk12b group (mapk12b, mapk11, mapk14a, mapk13, mapk14b, mapk12a, zgc:171775) by dephosphorylation.
mapk12b group phosphorylates elk1, tp53, elk4, ddit3, max, mef2cb/mef2ca, mapkapk5, mapkapk2b/mapkapk2a/mapkapk3 and cdc25b.
mapkapk2b/mapkapk2a/mapkapk3 phosphorylates atf4b/atf4a.
mecom inhibits mapk10 group.
tnfa activates tnfrsf1a.
tnfrsf1a is linked to tradd (relation type not given).
tradd activates traf2a/traf2b/130228395 [TRAF2].
tradd indirectly activates casp3a/casp3b.
casp3a/casp3b activates pak2b/pak2a.
traf2a/traf2b/130228395 [TRAF2] activates map4k2/130214921 [MAP4K2] and map3k5/si:ch211-1i11.3.
il1b activates il1rl2/zmp:0000000936/130242195 [IL1RAP].
il1rl2/zmp:0000000936/130242195 [IL1RAP] activates myd88.
myd88 activates irak4.
faslg activates fas.
fas activates daxx.
daxx activates map3k5/si:ch211-1i11.3.
tgfb1b group (tgfb1b, tgfb1a, tgfb5, tgfb2, tgfb3) activates tgfbr2l/tgfbr2b.
tgfbr2l/tgfbr2b activates daxx.
map3k20a/130230432 [ZAK] phosphorylates map2k7.
akt3b group (akt3b, akt2l, akt3a, akt1, akt2) inhibits map3k5/si:ch211-1i11.3 and map2k4a/map2k4b by phosphorylation.
ptpn5/dusp3b/dusp3a inhibits mapk10 group and mapk12b group by dephosphorylation.
gadd45ab group (gadd45ab, gadd45ga, gadd45ba, gadd45bb, 130241393 [GADD45], 130241404 [GADD45]) activates map3k4.
tab2 activates map3k7.
map3k7 phosphorylates map3k14b/map3k14a, chuk/ikbkb/ikbkg and nlk1/nlk2.
chuk/ikbkb/ikbkg acts indirectly on nfkb1/rela/130239532 [NFKB2].
map3k14b/map3k14a acts indirectly on nfkb1/rela/130239532 [NFKB2].
map3k14b/map3k14a phosphorylates chuk/ikbkb/ikbkg.
ppm1bb/ppm1ba inhibits map3k7 by dephosphorylation.
ppp5c inhibits map3k5/si:ch211-1i11.3 by dephosphorylation.

Genes
casp3a (130231554): caspase 3 [K02187; EC 3.4.22.56]
casp3b (130240725): caspase 3 [K02187; EC 3.4.22.56]
daxx (130246756): death-associated protein 6 [K02308]
nfkb1 (130240393): nuclear factor NF-kappa-B p105 subunit [K02580]
ngfa (130216981): nerve growth factor, beta [K02582]
ngfb (130231079): nerve growth factor, beta [K02582]
ngfra (130221024): tumor necrosis factor receptor superfamily member 16 [K02583]
ngfrb (130238178): tumor necrosis factor receptor superfamily member 16 [K02583]
nradd (130243566): tumor necrosis factor receptor superfamily member 16 [K02583]
prkcab (130221689): classical protein kinase C alpha type [K02677; EC 2.7.11.13]
prkcaa (130230626): classical protein kinase C alpha type [K02677; EC 2.7.11.13]
sos1 (130236935): son of sevenless [K03099]
sos2 (130239275): son of sevenless [K03099]
tnfa (130246832): tumor necrosis factor superfamily, member 2 [K03156]
tnfrsf1a (130243712): tumor necrosis factor receptor superfamily member 1A [K03158]
tradd (130231957): tumor necrosis factor receptor type 1-associated DEATH domain protein [K03171]
130228395: TNF receptor-associated factor 2 [K03173; EC 2.3.2.27]
traf2a (130229194): TNF receptor-associated factor 2 [K03173; EC 2.3.2.27]
traf2b (130229569): TNF receptor-associated factor 2 [K03173; EC 2.3.2.27]
ntrk1 (130243546): neurotrophic tyrosine kinase receptor type 1 [K03176; EC 2.7.10.1]
130221143: heat shock 70kDa protein 1/6/8 [K03283]
130221144: heat shock 70kDa protein 1/6/8 [K03283]
hspa1b (130233531): heat shock 70kDa protein 1/6/8 [K03283]
hspa8 (130236225): heat shock 70kDa protein 1/6/8 [K03283]
hspa8b (130241356): heat shock 70kDa protein 1/6/8 [K03283]
hsc70 (130241912): heat shock 70kDa protein 1/6/8 [K03283]
prkacaa (130221625): protein kinase A [K04345; EC 2.7.11.11]
prkacab (130223178): protein kinase A [K04345; EC 2.7.11.11]
prkacba (130237596): protein kinase A [K04345; EC 2.7.11.11]
prkacbb (130239439): protein kinase A [K04345; EC 2.7.11.11]
gng12b (130230682): guanine nucleotide-binding protein G(I)/G(S)/G(O) subunit gamma-12 [K04347]
gng12a (130241385): guanine nucleotide-binding protein G(I)/G(S)/G(O) subunit gamma-12 [K04347]
ppp3ca (130214908): serine/threonine-protein phosphatase 2B catalytic subunit [K04348; EC 3.1.3.16]
ppp3cca (130229181): serine/threonine-protein phosphatase 2B catalytic subunit [K04348; EC 3.1.3.16]
ppp3ccb (130235857): serine/threonine-protein phosphatase 2B catalytic subunit [K04348; EC 3.1.3.16]
ppp3cb (130240457): serine/threonine-protein phosphatase 2B catalytic subunit [K04348; EC 3.1.3.16]
rasgrf1 (130245979): Ras-specific guanine nucleotide-releasing factor 1 [K04349]
rasa1a (130229539): Ras GTPase-activating protein 1 [K04352]
rasa1b (130236178): Ras GTPase-activating protein 1 [K04352]
ntf3 (130222594): neurotrophin 3 [K04356]
egf (130240587): epidermal growth factor [K04357]
fgf10a (130214513): fibroblast growth factor [K04358]
fgf20a (130214984): fibroblast growth factor [K04358]
fgf22 (130216175): fibroblast growth factor [K04358]
fgf6a (130219317): fibroblast growth factor [K04358]
fgf6b (130223323): fibroblast growth factor [K04358]
fgf10b (130228403): fibroblast growth factor [K04358]
fgf5 (130228563): fibroblast growth factor [K04358]
fgf3 (130232987): fibroblast growth factor [K04358]
fgf4 (130232988): fibroblast growth factor [K04358]
fgf17 (130233997): fibroblast growth factor [K04358]
fgf18b (130235828): fibroblast growth factor [K04358]
fgf8a (130239573): fibroblast growth factor [K04358]
fgf24 (130240530): fibroblast growth factor [K04358]
fgf16 (130240618): fibroblast growth factor [K04358]
fgf20b (130240777): fibroblast growth factor [K04358]
fgf18a (130241117): fibroblast growth factor [K04358]
fgf8b (130243379): fibroblast growth factor [K04358]
fgf7 (130245962): fibroblast growth factor [K04358]
130215902: platelet-derived growth factor subunit A [K04359]
pdgfab (130220874): platelet-derived growth factor subunit A [K04359]
ntrk2b (130229549): neurotrophic tyrosine kinase receptor type 2 [K04360; EC 2.7.10.1]
ntrk2a (130233144): neurotrophic tyrosine kinase receptor type 2 [K04360; EC 2.7.10.1]
130218162: epidermal growth factor receptor [K04361; EC 2.7.10.1]
egfra (130234429): epidermal growth factor receptor [K04361; EC 2.7.10.1]
fgfr1a (130233125): fibroblast growth factor receptor 1 [K04362; EC 2.7.10.1]
fgfr1b (130236024): fibroblast growth factor receptor 1 [K04362; EC 2.7.10.1]
pdgfra (130247574): platelet-derived growth factor receptor alpha [K04363; EC 2.7.10.1]
grb2b (130221130): growth factor receptor-bound protein 2 [K04364]
grb2a (130230694): growth factor receptor-bound protein 2 [K04364]
braf (130223128): B-Raf proto-oncogene serine/threonine-protein kinase [K04365; EC 2.7.11.1]
raf1a (130217702): RAF proto-oncogene serine/threonine-protein kinase [K04366; EC 2.7.11.1]
raf1b (130237310): RAF proto-oncogene serine/threonine-protein kinase [K04366; EC 2.7.11.1]
map2k1 (130245215): mitogen-activated protein kinase kinase 1 [K04368; EC 2.7.12.2]
map2k2b (130214693): mitogen-activated protein kinase kinase 2 [K04369; EC 2.7.12.2]
map2k2a (130215837): mitogen-activated protein kinase kinase 2 [K04369; EC 2.7.12.2]
lamtor3 (130239857): ragulator complex protein LAMTOR3 [K04370]
mapk3 (130221152): mitogen-activated protein kinase 1/3 [K04371; EC 2.7.11.24]
mapk1 (130228909): mitogen-activated protein kinase 1/3 [K04371; EC 2.7.11.24]
mknk2b (130233627): MAP kinase interacting serine/threonine kinase [K04372; EC 2.7.11.1]
mknk1 (130237549): MAP kinase interacting serine/threonine kinase [K04372; EC 2.7.11.1]
mknk2a (130243105): MAP kinase interacting serine/threonine kinase [K04372; EC 2.7.11.1]
rps6ka3b (130218582): ribosomal protein S6 kinase alpha-1/2/3/6 [K04373; EC 2.7.11.1]
rps6ka3a (130229085): ribosomal protein S6 kinase alpha-1/2/3/6 [K04373; EC 2.7.11.1]
rps6ka2 (130240038): ribosomal protein S6 kinase alpha-1/2/3/6 [K04373; EC 2.7.11.1]
rps6kal (130240886): ribosomal protein S6 kinase alpha-1/2/3/6 [K04373; EC 2.7.11.1]
rps6ka1 (130244222): ribosomal protein S6 kinase alpha-1/2/3/6 [K04373; EC 2.7.11.1]
atf4b (130221095): cyclic AMP-dependent transcription factor ATF-4 [K04374]
atf4a (130230330): cyclic AMP-dependent transcription factor ATF-4 [K04374]
elk1 (130233823): ETS domain-containing protein Elk-1 [K04375]
elk4 (130237156): ETS domain-containing protein Elk-4 [K04376]
myca (130218781): Myc proto-oncogene protein [K04377]
mycb (130244802): Myc proto-oncogene protein [K04377]
si:ch211-153j24.3 (130213561): proto-oncogene protein c-fos [K04379]
fosab (130213630): proto-oncogene protein c-fos [K04379]
fosaa (130244632): proto-oncogene protein c-fos [K04379]
maptb (130221050): microtubule-associated protein tau [K04380]
il1rl2 (130235383): interleukin 1 receptor type I [K04386]
zmp:0000000936 (130235384): interleukin 1 receptor type I [K04386]
tgfbr2l (130235217): TGF-beta receptor type-2 [K04388; EC 2.7.11.30]
tgfbr2b (130242761): TGF-beta receptor type-2 [K04388; EC 2.7.11.30]
faslg (130213562): tumor necrosis factor ligand superfamily member 6 [K04389]
fas (130244990): tumor necrosis factor receptor superfamily member 6 [K04390]
cdc42l2 (130216880): cell division control protein 42 [K04393]
cdc42 (130237022): cell division control protein 42 [K04393]
cdc42l (130242946): cell division control protein 42 [K04393]
gadd45ab (130230683): growth arrest and DNA-damage-inducible protein [K04402]
gadd45ga (130233396): growth arrest and DNA-damage-inducible protein [K04402]
gadd45ba (130237646): growth arrest and DNA-damage-inducible protein [K04402]
130241393: growth arrest and DNA-damage-inducible protein [K04402]
130241404: growth arrest and DNA-damage-inducible protein [K04402]
gadd45bb (130245588): growth arrest and DNA-damage-inducible protein [K04402]
tab2 (130247703): TAK1-binding protein 2 [K04404]
map4k3a (130237044): mitogen-activated protein kinase kinase kinase kinase 3 [K04406; EC 2.7.11.1]
map4k3b (130244153): mitogen-activated protein kinase kinase kinase kinase 3 [K04406; EC 2.7.11.1]
si:zfos-2326c3.2 (130241144): mitogen-activated protein kinase kinase kinase kinase 4 [K04407; EC 2.7.11.1]
pak2b (130215814): p21-activated kinase 2 [K04410; EC 2.7.11.1]
pak2a (130245472): p21-activated kinase 2 [K04410; EC 2.7.11.1]
130214921: mitogen-activated protein kinase kinase kinase kinase 2 [K04414; EC 2.7.11.1]
map4k2 (130231723): mitogen-activated protein kinase kinase kinase kinase 2 [K04414; EC 2.7.11.1]
map3k9 (130239787): mitogen-activated protein kinase kinase kinase 9 [K04417; EC 2.7.11.25]
map3k10 (130246079): mitogen-activated protein kinase kinase kinase 10 [K04418; EC 2.7.11.25]
130231495: mitogen-activated protein kinase kinase kinase 11 [K04419; EC 2.7.11.25]
map3k2 (130230492): mitogen-activated protein kinase kinase kinase 2 [K04420; EC 2.7.11.25]
map3k22 (130218516): mitogen-activated protein kinase kinase kinase 3 [K04421; EC 2.7.11.25]
map3k3 (130221251): mitogen-activated protein kinase kinase kinase 3 [K04421; EC 2.7.11.25]
130230432: sterile alpha motif and leucine zipper containing kinase AZK [K04424; EC 2.7.11.25]
map3k20a (130234469): sterile alpha motif and leucine zipper containing kinase AZK [K04424; EC 2.7.11.25]
si:ch211-1i11.3 (130242996): mitogen-activated protein kinase kinase kinase 5 [K04426; EC 2.7.11.25]
map3k5 (130247443): mitogen-activated protein kinase kinase kinase 5 [K04426; EC 2.7.11.25]
map3k7 (130247593): mitogen-activated protein kinase kinase kinase 7 [K04427; EC 2.7.11.25]
map3k4 (130239658): mitogen-activated protein kinase kinase kinase 4 [K04428; EC 2.7.11.25]
taok2a (130221040): thousand and one amino acid protein kinase [K04429; EC 2.7.11.1]
taok3a (130228939): thousand and one amino acid protein kinase [K04429; EC 2.7.11.1]
taok2b (130238188): thousand and one amino acid protein kinase [K04429; EC 2.7.11.1]
taok1a (130242355): thousand and one amino acid protein kinase [K04429; EC 2.7.11.1]
map2k4a (130220234): mitogen-activated protein kinase kinase 4 [K04430; EC 2.7.12.2]
map2k4b (130238249): mitogen-activated protein kinase kinase 4 [K04430; EC 2.7.12.2]
map2k7 (130226945): mitogen-activated protein kinase kinase 7 [K04431; EC 2.7.12.2]
mapk8ip1a (130219797): mitogen-activated protein kinase 8 interacting protein 1 [K04434]
mapk8ip1b (130232521): mitogen-activated protein kinase 8 interacting protein 1 [K04434]
flna (130217021): filamin-A [K04437]
crkl (130214390): C-crk adapter molecule crk [K04438]
crk (130241653): C-crk adapter molecule crk [K04438]
arrb2b (130232747): beta-arrestin [K04439]
arrb2a (130235981): beta-arrestin [K04439]
arrb1 (130242333): beta-arrestin [K04439]
mapk10 (130214228): mitogen-activated protein kinase 8/9/10 (c-Jun N-terminal kinase) [K04440; EC 2.7.11.24]
mapk9 (130214625): mitogen-activated protein kinase 8/9/10 (c-Jun N-terminal kinase) [K04440; EC 2.7.11.24]
mapk8b (130239063): mitogen-activated protein kinase 8/9/10 (c-Jun N-terminal kinase) [K04440; EC 2.7.11.24]
mapk8a (130239421): mitogen-activated protein kinase 8/9/10 (c-Jun N-terminal kinase) [K04440; EC 2.7.11.24]
zgc:171775 (130216905): p38 MAP kinase [K04441; EC 2.7.11.24]
mapk12b (130223311): p38 MAP kinase [K04441; EC 2.7.11.24]
mapk11 (130223312): p38 MAP kinase [K04441; EC 2.7.11.24]
mapk14a (130233543): p38 MAP kinase [K04441; EC 2.7.11.24]
mapk13 (130233807): p38 MAP kinase [K04441; EC 2.7.11.24]
mapk14b (130236957): p38 MAP kinase [K04441; EC 2.7.11.24]
mapk12a (130245411): p38 MAP kinase [K04441; EC 2.7.11.24]
mapkapk5 (130229837): mitogen-activated protein kinase-activated protein kinase 5 [K04442; EC 2.7.11.1]
mapkapk2b (130234180): mitogen-activated protein kinase-activated protein kinase 2 [K04443; EC 2.7.11.1]
mapkapk2a (130237270): mitogen-activated protein kinase-activated protein kinase 2 [K04443; EC 2.7.11.1]
mapkapk3 (130237607): mitogen-activated protein kinase-activated protein kinase 3 [K04444; EC 2.7.11.1]
nfatc1 (130246539): nuclear factor of activated T-cells, cytoplasmic 1 [K04446]
jun (130247975): transcription factor AP-1 [K04448]
jund (130214375): transcription factor jun-D [K04449]
tp53 (130229093): tumor protein p53 [K04451]
ddit3 (130231200): DNA damage-inducible transcript 3 [K04452]
max (130247598): Max protein [K04453]
mef2cb (130229535): MADS-box transcription enhancer factor 2C [K04454]
mef2ca (130235839): MADS-box transcription enhancer factor 2C [K04454]
akt3b (130224068): RAC serine/threonine-protein kinase [K04456; EC 2.7.11.1]
akt2l (130236043): RAC serine/threonine-protein kinase [K04456; EC 2.7.11.1]
akt3a (130239945): RAC serine/threonine-protein kinase [K04456; EC 2.7.11.1]
akt1 (130244258): RAC serine/threonine-protein kinase [K04456; EC 2.7.11.1]
akt2 (130245274): RAC serine/threonine-protein kinase [K04456; EC 2.7.11.1]
ppm1nb (130214991): protein phosphatase 1A [K04457; EC 3.1.3.16]
ppm1aa (130239264): protein phosphatase 1A [K04457; EC 3.1.3.16]
ppm1na (130241977): protein phosphatase 1A [K04457; EC 3.1.3.16]
ppm1ab (130247718): protein phosphatase 1A [K04457; EC 3.1.3.16]
dusp4 (130215205): dual specificity protein phosphatase [K04459; EC 3.1.3.16, 3.1.3.48]
dusp5 (130216530): dual specificity protein phosphatase [K04459; EC 3.1.3.16, 3.1.3.48]
dusp8a (130219288): dual specificity protein phosphatase [K04459; EC 3.1.3.16, 3.1.3.48]
dusp16 (130223471): dual specificity protein phosphatase [K04459; EC 3.1.3.16, 3.1.3.48]
dusp2 (130233367): dual specificity protein phosphatase [K04459; EC 3.1.3.16, 3.1.3.48]
dusp7 (130237016): dual specificity protein phosphatase [K04459; EC 3.1.3.16, 3.1.3.48]
ppp5c (130241541): serine/threonine-protein phosphatase 5 [K04460; EC 3.1.3.16]
ppm1bb (130238058): protein phosphatase 1B [K04461; EC 3.1.3.16]
ppm1ba (130239310): protein phosphatase 1B [K04461; EC 3.1.3.16]
mecom (130241406): [histone H3]-lysine9 N-methyltransferase (ecotropic virus integration site 1 protein) [K04462; EC 2.1.1.367]
map3k14b (130218104): mitogen-activated protein kinase kinase kinase 14 [K04466; EC 2.7.11.25]
map3k14a (130221434): mitogen-activated protein kinase kinase kinase 14 [K04466; EC 2.7.11.25]
chuk (130239446): inhibitor of nuclear factor kappa-B kinase subunit alpha [K04467; EC 2.7.11.10]
nlk1 (130221036): nemo like kinase [K04468; EC 2.7.11.24]
nlk2 (130242422): nemo like kinase [K04468; EC 2.7.11.24]
130239532: nuclear factor of kappa light polypeptide gene enhancer in B-cells 2 [K04469]
il1b (130236259): interleukin 1 beta [K04519]
ins (130228581): insulin [K04526]
130242195: interleukin 1 receptor accessory protein [K04723]
myd88 (130218644): myeloid differentiation primary response protein MyD88 [K04729]
irak4 (130218968): interleukin-1 receptor-associated kinase 4 [K04733; EC 2.7.11.1]
rela (130231497): transcription factor p65 [K04735]
cacna1bb (130215230): voltage-dependent calcium channel N type alpha-1B [K04849]
cacna1ba (130229203): voltage-dependent calcium channel N type alpha-1B [K04849]
cacna1c (130222959): voltage-dependent calcium channel L type alpha-1C [K04850]
cacna1db (130234291): voltage-dependent calcium channel L type alpha-1D [K04851]
cacna1da (130237455): voltage-dependent calcium channel L type alpha-1D [K04851]
cacna1ea (130233740): voltage-dependent calcium channel R type alpha-1E [K04852]
cacna1eb (130239362): voltage-dependent calcium channel R type alpha-1E [K04852]
130215536: voltage-dependent calcium channel L type alpha-1S [K04857]
130216542: voltage-dependent calcium channel L type alpha-1S [K04857]
cacna1sb (130233496): voltage-dependent calcium channel L type alpha-1S [K04857]
cacna2d3a (130234284): voltage-dependent calcium channel alpha-2/delta-3 [K04860]
cacna2d3 (130237426): voltage-dependent calcium channel alpha-2/delta-3 [K04860]
cacng1b (130221795): voltage-dependent calcium channel gamma-1 [K04866]
cacng1a (130230628): voltage-dependent calcium channel gamma-1 [K04866]
cacng3b (130221374): voltage-dependent calcium channel gamma-3 [K04868]
cacng7b (130242746): voltage-dependent calcium channel gamma-7 [K04872]
cacng7a (130247275): voltage-dependent calcium channel gamma-7 [K04872]
erbb2 (130238047): receptor tyrosine-protein kinase erbB-2 [K05083; EC 2.7.10.1]
erbb3b (130216861): receptor tyrosine-protein kinase erbB-3 [K05084; EC 2.7.10.1]
erbb3a (130230422): receptor tyrosine-protein kinase erbB-3 [K05084; EC 2.7.10.1]
erbb4a (130221382): receptor tyrosine-protein kinase erbB-4 [K05085; EC 2.7.10.1]
si:ch73-383l1.1 (130233004): receptor tyrosine-protein kinase erbB-4 [K05085; EC 2.7.10.1]
130235225: receptor tyrosine-protein kinase erbB-4 [K05085; EC 2.7.10.1]
igf1rb (130231690): insulin-like growth factor 1 receptor [K05087; EC 2.7.10.1]
igf1ra (130245261): insulin-like growth factor 1 receptor [K05087; EC 2.7.10.1]
pdgfrb (130241250): platelet-derived growth factor receptor beta [K05089; EC 2.7.10.1]
csf1rb (130214188): macrophage colony-stimulating factor 1 receptor [K05090; EC 2.7.10.1]
csf1ra (130240248): macrophage colony-stimulating factor 1 receptor [K05090; EC 2.7.10.1]
kitb (130231137): proto-oncogene tyrosine-protein kinase Kit [K05091; EC 2.7.10.1]
kita (130247610): proto-oncogene tyrosine-protein kinase Kit [K05091; EC 2.7.10.1]
fgfr2 (130239526): fibroblast growth factor receptor 2 [K05093; EC 2.7.10.1]
fgfr3 (130239519): fibroblast growth factor receptor 3 [K05094; EC 2.7.10.1]
fgfr4 (130215276): fibroblast growth factor receptor 4 [K05095; EC 2.7.10.1]
kdrl (130240312): FMS-like tyrosine kinase 1 [K05096; EC 2.7.10.1]
flt4 (130240744): FMS-like tyrosine kinase 4 [K05097; EC 2.7.10.1]
kdr (130247629): kinase insert domain protein receptor [K05098; EC 2.7.10.1]
met (130219921): proto-oncogene tyrosine-protein kinase Met [K05099; EC 2.7.10.1]
epha2a (130231033): Eph receptor A2 [K05103; EC 2.7.10.1]
tek (130228750): endothelial-specific receptor tyrosine kinase [K05121; EC 2.7.10.1]
ret (130239501): proto-oncogene tyrosine-protein kinase Ret [K05126; EC 2.7.10.1]
vegfab (130223300): vascular endothelial growth factor A [K05448]
vegfaa (130243166): vascular endothelial growth factor A [K05448]
vegfd (130237756): vascular endothelial growth factor C/D [K05449]
vegfc (130240596): vascular endothelial growth factor C/D [K05449]
pdgfc (130241047): platelet derived growth factor C/D [K05450]
pdgfd (130241687): platelet derived growth factor C/D [K05450]
igf1 (130223025): insulin-like growth factor 1 [K05459]
hgfa (130222980): hepatocyte growth factor [K05460]
hgfb (130245634): hepatocyte growth factor [K05460]
kitlga (130219313): KIT ligand [K05461]
efna5a (130214297): ephrin-A [K05462]
130237215: ephrin-A [K05462]
efna3b (130243211): ephrin-A [K05462]
si:dkey-246i14.3 (130243659): ephrin-A [K05462]
efna1b (130243660): ephrin-A [K05462]
efna2a (130243849): ephrin-A [K05462]
efna1a (130246847): ephrin-A [K05462]
efna3a (130247000): ephrin-A [K05462]
angpt1 (130246471): angiopoietin 1 [K05465]
angpt2a (130239991): angiopoietin 2 [K05466]
angpt2b (130247225): angiopoietin 2 [K05466]
cdc25b (130239959): M-phase inducer phosphatase 2 [K05866; EC 3.1.3.48]
ppp3r1b (130224988): serine/threonine-protein phosphatase 2B regulatory subunit [K06268]
ppp3r1a (130240031): serine/threonine-protein phosphatase 2B regulatory subunit [K06268]
ikbkb (130233910): inhibitor of nuclear factor kappa-B kinase subunit beta [K07209; EC 2.7.11.10]
ikbkg (130217166): inhibitor of nuclear factor kappa-B kinase subunit gamma [K07210]
kras (130219782): GTPase KRas [K07827]
zgc:55558 (130220954): GTPase KRas [K07827]
nras (130233799): GTPase NRas [K07828]
rras (130221295): Ras-related protein R-Ras2 [K07830]
rras2 (130231933): Ras-related protein R-Ras2 [K07830]
mrasb (130216058): Ras-related protein M-Ras [K07831]
mrasa (130235294): Ras-related protein M-Ras [K07831]
rap1b (130222986): Ras-related protein Rap-1B [K07836]
rac2 (130221196): Ras-related C3 botulinum toxin substrate 2 [K07860]
rapgef2a (130230960): Rap guanine nucleotide exchange factor 2 [K08018]
rapgef2b (130240622): Rap guanine nucleotide exchange factor 2 [K08018]
nf1b (130236494): neurofibromin 1 [K08052]
nf1a (130241459): neurofibromin 1 [K08052]
rasa2 (130245319): Ras GTPase-activating protein 2 [K08053]
araf (130229167): A-Raf proto-oncogene serine/threonine-protein kinase [K08845; EC 2.7.11.1]
rasgrf2b (130229608): Ras-specific guanine nucleotide-releasing factor 2 [K12326]
rasgrf2a (130235715): Ras-specific guanine nucleotide-releasing factor 2 [K12326]
rasgrp2 (130214539): RAS guanyl-releasing protein 2 [K12361]
130232509: RAS guanyl-releasing protein 2 [K12361]
rasgrp3 (130244546): RAS guanyl-releasing protein 3 [K12362]
tgfb1b (130214510): transforming growth factor beta-1 [K13375]
tgfb1a (130242131): transforming growth factor beta-1 [K13375]
tgfb5 (130240846): transforming growth factor beta-2 [K13376]
tgfb2 (130242815): transforming growth factor beta-2 [K13376]
tgfb3 (130245007): transforming growth factor beta-3 [K13377]
igf2b (130219243): insulin-like growth factor 2 [K13769]
igf2a (130232248): insulin-like growth factor 2 [K13769]
zgc:101699 (130228779): cytosolic phospholipase A2 [K16342; EC 3.1.1.4]
si:ch73-55i23.1 (130228780): cytosolic phospholipase A2 [K16342; EC 3.1.1.4]
pla2g4cl1 (130229896): cytosolic phospholipase A2 [K16342; EC 3.1.1.4]
pla2g4aa (130242507): cytosolic phospholipase A2 [K16342; EC 3.1.1.4]
pla2g4f.1 (130244438): cytosolic phospholipase A2 [K16342; EC 3.1.1.4]
pla2g4f.2 (130244439): cytosolic phospholipase A2 [K16342; EC 3.1.1.4]
pla2g4ab (130247872): cytosolic phospholipase A2 [K16342; EC 3.1.1.4]
pgfb (130244732): placenta growth factor [K16859]
nfatc3b (130219295): nuclear factor of activated T-cells, cytoplasmic 3 [K17333]
nfatc3a (130232076): nuclear factor of activated T-cells, cytoplasmic 3 [K17333]
dusp3b (130221363): dual specificity protein phosphatase 3 [K17614; EC 3.1.3.16, 3.1.3.48]
dusp3a (130238910): dual specificity protein phosphatase 3 [K17614; EC 3.1.3.16, 3.1.3.48]
ptpn5 (130232157): tyrosine-protein phosphatase non-receptor type 5 [K18018; EC 3.1.3.48]
fgf1b (130214871): fibroblast growth factor 1 [K18496]
fgf1a (130241227): fibroblast growth factor 1 [K18496]
fgf2 (130240436): fibroblast growth factor 2 [K18497]
prkcbb (130221373): classical protein kinase C beta type [K19662; EC 2.7.11.13]
prkcba (130232638): classical protein kinase C beta type [K19662; EC 2.7.11.13]
130243117: classical protein kinase C gamma type [K19663; EC 2.7.11.13]
dusp1 (130240691): dual specificity protein phosphatase 1 [K21278; EC 3.1.3.16, 3.1.3.48]
dusp6 (130219534): dual specificity protein phosphatase 6 [K21946; EC 3.1.3.16, 3.1.3.48]
fgf23 (130223319): fibroblast growth factor 23 [K22428]
